A KEGG organism pathway
Organism: Bombus vosnesenskii (yellow-faced bumblebee) (Eukaryotes > Animals > Insects > Hymenoptera)
Projected from a reference pathway through KEGG orthologs, so not all of it need apply to this organism.

Reactions:
* L-Citrulline + L-Aspartate => N-(L-Arginino)succinate. ATP + L-Citrulline + L-Aspartate <=> AMP + Diphosphate + N-(L-Arginino)succinate (R01954, EC 6.3.4.5). Catalysed by argininosuccinate synthase: Ass (117243350).
* Ammonia => L-Glutamine. ATP + L-Glutamate + Ammonia <=> ADP + Orthophosphate + L-Glutamine (R00253, EC 6.3.1.2). Catalysed by glutamine synthetase: Gs2 (117231877).
* L-Glutamine => Carbamoyl phosphate. 2 ATP + L-Glutamine + HCO3- + H2O <=> 2 ADP + Orthophosphate + L-Glutamate + Carbamoyl phosphate (R00575, EC 6.3.5.5). Catalysed by carbamoyl-phosphate synthase / aspartate carbamoyltransferase / dihydroorotase: rudimentary (117237966).
* N-Acetylornithine => L-Ornithine. N-Acetylornithine + H2O <=> Acetate + L-Ornithine (R00669, EC 3.5.1.14). Catalysed by aminoacylase: 117236511.
* L-Arginine => L-Ornithine + Urea. L-Arginine + H2O <=> L-Ornithine + Urea (R00551, EC 3.5.3.1). Catalysed by arginase: arg (117232295).
* L-Glutamate <=> Ammonia. L-Glutamate + NAD+ + H2O <=> 2-Oxoglutarate + Ammonia + NADH + H+ (R00243, EC 1.4.1.3). Catalysed by glutamate dehydrogenase (NAD(P)+): Gdh (117231037).
* L-Glutamate <=> Ammonia. L-Glutamate + NADP+ + H2O <=> 2-Oxoglutarate + Ammonia + NADPH + H+ (R00248, EC 1.4.1.3). Catalysed by glutamate dehydrogenase (NAD(P)+): Gdh.
* L-Arginine <=> L-Citrulline. 2 L-Arginine + 4 Oxygen + 3 NADPH + 3 H+ <=> 2 Nitric oxide + 2 L-Citrulline + 3 NADP+ + 4 H2O (R00557, EC 1.14.13.39). Catalysed by nitric-oxide synthase, brain: Nos (117239566).
* L-Glutamine => Ammonia. L-Glutamine + H2O <=> L-Glutamate + Ammonia (R00256, EC 3.5.1.2, 6.3.5.5). Catalysed by glutaminase: GLS (117234166); carbamoyl-phosphate synthase / aspartate carbamoyltransferase / dihydroorotase: rudimentary.
* 2-Oxoglutarate => L-Glutamate. L-Alanine + 2-Oxoglutarate <=> Pyruvate + L-Glutamate (R00258, EC 2.6.1.2). Catalysed by alanine transaminase: 117242549.
* 2-Oxoglutarate => L-Glutamate. L-Aspartate + 2-Oxoglutarate <=> Oxaloacetate + L-Glutamate (R00355, EC 2.6.1.1). Catalysed by aspartate aminotransferase, cytoplasmic: Got1 (117230654); aspartate aminotransferase, mitochondrial: Got2 (117237467).

This pathway is Arginine biosynthesis - Bombus vosnesenskii (yellow-faced bumblebee).
KEGG pathway bvk00220
Class: Metabolism > Amino acid metabolism
